# Coenzyme metabolism > FMN/FAD biosynthesis > riboflavin kinase

Organism: Aquilegia oxysepala
Source: MapMan bin assignment (PLAZA 5.0)

Genes assigned to this bin (4):
Aqoxy1G02071, Aqoxy2G02549, Aqoxy331s002, Aqoxy5G02848

Identifier: 7.10.9
Parent bin: Coenzyme metabolism > FMN/FAD biosynthesis
